Organism: Peptoclostridium litorale DSM 5388. Proteins placed by automatic annotation (unreviewed entries).

Member: pyridoxal 5'-phosphate synthase (glutamine hydrolyzing) (EC 4.3.3.6). Genes: pdxS (CLIT_2c03060, A0A069RKP8)
  aldehydo-D-ribose 5-phosphate + D-glyceraldehyde 3-phosphate + L-glutamine = pyridoxal 5'-phosphate + L-glutamate + phosphate + 3 H2O + H(+) [RHEA:31507]
Member: pyridoxal 5'-phosphate synthase (glutamine hydrolyzing) (EC 4.3.3.6); glutaminase (EC 3.5.1.2). Genes: pdxT (CLIT_2c03050, A0A069RI44)
  aldehydo-D-ribose 5-phosphate + D-glyceraldehyde 3-phosphate + L-glutamine = pyridoxal 5'-phosphate + L-glutamate + phosphate + 3 H2O + H(+) [RHEA:31507]
  L-glutamine + H2O = L-glutamate + NH4(+) [RHEA:15889]

Pathway: pyridoxal 5'-phosphate biosynthesis (cofactor biosynthesis) in Peptoclostridium litorale DSM 5388.
